Organism: Quercus lobata
Source: ValleyoakCyc enzyme list, placed on PMN pathways by enzyme name (computationally predicted pathway/genome database)

Reaction steps:
1. UDP-α-D-glucose + trans-cinnamate => UDP + trans-cinnamoyl-β-D-glucoside (EC 2.4.1.177)
   enzyme: trans-cinnamate glucosyltransferase, encoded by QL05P083127, QL07P043902, QL11P034543, QL11P034584, QL11P034650, QL11P034701, QL11P034722, QL11P034732, QL11P034743, QL11P034750, QL11P035453, QL11P035499, QL11P035511, QL11P035528, QL11P035554, QL11P035599, QL11P035629, QL12P025531

Genes (18): QL05P083127, QL07P043902, QL11P034543, QL11P034584, QL11P034650, QL11P034701, QL11P034722, QL11P034732, QL11P034743, QL11P034750, QL11P035453, QL11P035499, QL11P035511, QL11P035528, QL11P035554, QL11P035599, QL11P035629, QL12P025531

This is the pathway cinnamate esters biosynthesis

Identifier: PWY-5968
Pathway class: Cinnamate Biosynthesis
Evidence in the reference record: computational

Summary (from the reference record of this pathway):
Fragaria x ananassa fruits accumulate cinnamoyl glucose esters during fruit ripening. These esters may be the precursors of the extensive secondary metabolites that contribute to aroma and flavor of the fully ripe fruits. These glucosides either serves as storage compounds, activated intermediates or as bioactive defense compounds [PMID 17323078]. In Vanilla planifolia cultures, the induction of UDP-glc;trans cinnamic acid glucosyl-transferase happens after 24 hours after being elicited with kinetin [PMID 16668858]. trans-cinnamoyl-β-D-glucoside is an intermediate in the chlorogenic acid biosynthesis of Ipomoea batatas [PMID 6231280].
